Organism: Homo sapiens
Evidence: text mining, prediction, high-throughput screens or automatic expansion of pathway diagrams; not curated as such by hand

Text-mined or predicted regulation:
CSNK1D (Casein kinase I isoform delta) acts on [this gene product] [NetworKIN; PMID 17570479]
NR4A2 (Nuclear receptor subfamily 4 group A member 2) induces transcription of [this gene product] [ExTRI; PMID 8943321]
TBP (TATA-box-binding protein) induces transcription of [this gene product] [ExTRI; PMID 10082549]
Transcription factors without a cited paper, each regulates transcription of [this gene product]: CEBPA, E2F4, ESR1, ETS1, FOS, GATA2, GATA3, PRDM14, SPI1, STAT1 [PAZAR, DoRothEA confidence D]; ELK1, SNAPC4 [ReMap, DoRothEA confidence D]
Phosphorylation at Ser237 by CSNK1D [KEA; PMID 17570479]

Target: BTAF1
Identifier: O14981
Protein name: TATA-binding protein-associated factor 172